Murein Biosynthesis in Actinomyces marimammalium DSM 15383
Subsystem of EMBL GEMs Actinomyces marimammalium DSM 15383, a genome-scale metabolic model of Actinomyces marimammalium DSM 15383. It holds 5 reactions and 4 genes.
The model file names no subsystems; reactions are grouped by the subsystem or pathway that their identifiers have in BiGG, VMH, KEGG or MetaCyc, so a group may be only a fragment of its pathway.

1. Murein polymerizing transglycosylase
   2 Undecaprenyl-diphospho-N-acetylmuramoyl-(N-acetylglucosamine)-L-ala-D-glu-meso-2,6-diaminopimeloyl-D-ala-D-ala [cytosol] → 2 H+ [cytosol] + 2 Undecaprenyl diphosphate [cytosol] + Two linked disacharide pentapeptide murein units (uncrosslinked, middle of chain) [periplasm]
   Genes: WP_075360811.1 or WP_084543713.1

2. Murein crosslinking transpeptidase 1A:(A2pm->D-ala) (periplasm)
   Two linked disacharide pentapeptide murein units (uncrosslinked, middle of chain) → D-Alanine + Two disacharide linked murein units, pentapeptide crosslinked tetrapeptide (A2pm->D-ala) (middle of chain)  (periplasm)
   Genes: WP_075360785.1

3. Murein D,D-carboxypeptidase (murein5px4p) (periplasm), EC 3.4.16.4
   H2O + Two disacharide linked murein units, pentapeptide crosslinked tetrapeptide (A2pm->D-ala) (middle of chain) → D-Alanine + Two disacharide linked murein units, tetrapeptide corsslinked tetrapeptide (A2pm->D-ala) (middle of chain)  (periplasm)
   Genes: WP_075361718.1

4. Murein D,D-carboxypeptidase (murein5p5p) (periplasm), EC 3.4.16.4
   H2O + Two linked disacharide pentapeptide murein units (uncrosslinked, middle of chain) → D-Alanine + Two linked disacharide pentapeptide and tetrapeptide murein units (uncrosslinked, middle of chain)  (periplasm)
   Genes: WP_075361718.1

5. Murein D,D-carboxypeptidase (murein5p4p) (periplasm), EC 3.4.16.4
   H2O + Two linked disacharide pentapeptide and tetrapeptide murein units (uncrosslinked, middle of chain) → D-Alanine + Two linked disacharide tetrapeptide murein units (uncrosslinked, middle of chain)  (periplasm)
   Genes: WP_075361718.1

Genes: WP_075360785.1, WP_075361718.1, WP_075360811.1, WP_084543713.1